Organism: Kitasatospora atroaurantiaca. Proteins placed by automatic annotation (unreviewed entries).

Member: enoyl-[acyl-carrier-protein] reductase (NADH) (EC 1.3.1.9). Genes: FB465_5333 (A0A561EX63)
  a 2,3-saturated acyl-[ACP] + NAD(+) = a (2E)-enoyl-[ACP] + NADH + H(+) [RHEA:10240]

Pathway: mycolic acid biosynthesis (lipid metabolism) in Kitasatospora atroaurantiaca.
